A KEGG organism pathway
Organism: Tachysurus vachellii (Eukaryotes > Animals > Fishes > Siluriformes)
Derived from the reference map by orthology, which does not show that the pathway is active here.

Reaction sequence 1:
(1) Acetyl-CoA <=> Acetoacetyl-CoA. 2 Acetyl-CoA <=> CoA + Acetoacetyl-CoA (R00238, EC 2.3.1.9). Catalysed by acetyl-CoA C-acetyltransferase: acat2 (132843210), acat1 (132863438).
(2) Acetoacetyl-CoA + Acetyl-CoA => (S)-3-Hydroxy-3-methylglutaryl-CoA. (S)-3-Hydroxy-3-methylglutaryl-CoA + CoA <=> Acetyl-CoA + H2O + Acetoacetyl-CoA (R01978, EC 2.3.3.10). Catalysed by hydroxymethylglutaryl-CoA synthase: hmgcs1 (132863260).
(3) (S)-3-Hydroxy-3-methylglutaryl-CoA => (R)-Mevalonate. (R)-Mevalonate + CoA + 2 NADP+ <=> (S)-3-Hydroxy-3-methylglutaryl-CoA + 2 NADPH + 2 H+ (R02082, EC 1.1.1.34). Catalysed by hydroxymethylglutaryl-CoA reductase (NADPH): hmgcrb (132859902), hmgcra (132854985).
(4) (R)-Mevalonate => (R)-5-Phosphomevalonate. ATP + (R)-Mevalonate <=> ADP + (R)-5-Phosphomevalonate (R02245, EC 2.7.1.36). Catalysed by mevalonate kinase: mvk (132854915).
(5) (R)-5-Phosphomevalonate => (R)-5-Diphosphomevalonate. ATP + (R)-5-Phosphomevalonate <=> ADP + (R)-5-Diphosphomevalonate (R03245, EC 2.7.4.2). Catalysed by phosphomevalonate kinase: pmvk (132839506).
(6) (R)-5-Diphosphomevalonate => Isopentenyl diphosphate. ATP + (R)-5-Diphosphomevalonate <=> ADP + Orthophosphate + Isopentenyl diphosphate + CO2 (R01121, EC 4.1.1.33). Catalysed by diphosphomevalonate decarboxylase: mvda (132851816).
(7) Isopentenyl diphosphate <=> Dimethylallyl diphosphate (R01123, EC 5.3.3.2). Catalysed by isopentenyl-diphosphate Delta-isomerase: idi1 (132845542).

Reaction sequence 2:
(1) Dimethylallyl diphosphate + Isopentenyl diphosphate => Geranyl diphosphate. Dimethylallyl diphosphate + Isopentenyl diphosphate <=> Diphosphate + Geranyl diphosphate (R01658, EC 2.5.1.1). Catalysed by farnesyl diphosphate synthase: fdps (132845956); geranylgeranyl diphosphate synthase, type III: ggps1 (132847067).
(2) Geranyl diphosphate + Isopentenyl diphosphate => trans,trans-Farnesyl diphosphate. Geranyl diphosphate + Isopentenyl diphosphate <=> Diphosphate + trans,trans-Farnesyl diphosphate (R02003, EC 2.5.1.10). Catalysed by farnesyl diphosphate synthase: fdps; geranylgeranyl diphosphate synthase, type III: ggps1.
(3) trans,trans-Farnesyl diphosphate + Isopentenyl diphosphate => Geranylgeranyl diphosphate. trans,trans-Farnesyl diphosphate + Isopentenyl diphosphate <=> Diphosphate + Geranylgeranyl diphosphate (R02061, EC 2.5.1.29). Catalysed by geranylgeranyl diphosphate synthase, type III: ggps1.

Further reactions:
- trans,trans-Farnesyl diphosphate => ditrans,polycis-Polyprenyl diphosphate. trans,trans-Farnesyl diphosphate + n Isopentenyl diphosphate <=> ditrans,polycis-Polyprenyl diphosphate + n Diphosphate (R05556, EC 2.5.1.87). Catalysed by ditrans,polycis-polyprenyl diphosphate synthase: dhdds (132840483); dehydrodolichyl diphosphate syntase complex subunit NUS1: nus1 (132843094).
- trans,trans-Farnesyl diphosphate => all-trans-Decaprenyl diphosphate. trans,trans-Farnesyl diphosphate + 7 Isopentenyl diphosphate <=> all-trans-Decaprenyl diphosphate + 7 Diphosphate (R09249, EC 2.5.1.91). Catalysed by decaprenyl-diphosphate synthase subunit 1: pdss1 (132845528); decaprenyl-diphosphate synthase subunit 2: pdss2 (132846853).
- trans,trans-Farnesyl diphosphate => S-Farnesyl protein. trans,trans-Farnesyl diphosphate + Protein-cysteine <=> S-Farnesyl protein + Diphosphate (R09844, EC 2.5.1.58). Catalysed by protein farnesyltransferase subunit beta: fntb (132843046); protein farnesyltransferase/geranylgeranyltransferase type-1 subunit alpha: fnta (132856229).
- S-Farnesyl protein => Protein C-terminal S-farnesyl-L-cysteine. S-Farnesyl protein + H2O <=> Protein C-terminal S-farnesyl-L-cysteine + Peptide (R09845, EC 3.4.24.84). Catalysed by STE24 endopeptidase: zmpste24 (132852474); intramembrane prenyl-peptidase: rce1a (132848490).
- Protein C-terminal S-farnesyl-L-cysteine => Protein C-terminal S-farnesyl-L-cysteine methyl ester. S-Adenosyl-L-methionine + Protein C-terminal S-farnesyl-L-cysteine <=> S-Adenosyl-L-homocysteine + Protein C-terminal S-farnesyl-L-cysteine methyl ester (R04496, EC 2.1.1.100). Catalysed by protein-S-isoprenylcysteine O-methyltransferase: icmt (132862035).
- Farnesylcysteine => 2-trans,6-trans-Farnesal. Farnesylcysteine + Oxygen + H2O <=> 2-trans,6-trans-Farnesal + L-Cysteine + Hydrogen peroxide (R09562, EC 1.8.3.5, 1.8.3.6). Catalysed by prenylcysteine oxidase / farnesylcysteine lyase: pcyox1 (132863130).

Compounds on the reference map, across all species:
Pyruvate; Acetyl-CoA; D-Glyceraldehyde 3-phosphate; Isopentenyl diphosphate; Dimethylallyl diphosphate; Acetoacetyl-CoA; Geranyl diphosphate; Geranylgeranyl diphosphate; (S)-3-Hydroxy-3-methylglutaryl-CoA; (R)-Mevalonate; trans,trans-Farnesyl diphosphate; (R)-5-Phosphomevalonate; (2E,6E)-Farnesol; (R)-5-Diphosphomevalonate; all-trans-Hexaprenyl diphosphate; cis-1,4-Polyisoprene; 2-trans,6-trans-Farnesal; all-trans-Nonaprenyl diphosphate; all-trans-Octaprenyl diphosphate; all-trans-Heptaprenyl diphosphate; Protein C-terminal S-farnesyl-L-cysteine; di-trans,poly-cis-Undecaprenyl diphosphate; Protein C-terminal S-farnesyl-L-cysteine methyl ester; Phytyl diphosphate; ditrans,polycis-Polyprenyl diphosphate; Polyprenol; 2-C-Methyl-D-erythritol 4-phosphate; 4-(Cytidine 5'-diphospho)-2-C-methyl-D-erythritol; 2-Phospho-4-(cytidine 5'-diphospho)-2-C-methyl-D-erythritol; 1-Deoxy-D-xylulose 5-phosphate; 2-C-Methyl-D-erythritol 2,4-cyclodiphosphate; 1-Hydroxy-2-methyl-2-butenyl 4-diphosphate; Isoprene; 2-cis,6-trans-Farnesyl diphosphate; all-trans-Decaprenyl diphosphate; trans,octacis-Decaprenyl diphosphate; Farnesylcysteine; 2-cis,6-cis-Farnesyl diphosphate; tritrans,heptacis-Undecaprenyl diphosphate; trans,polycis-Polyprenyl diphosphate; S-Farnesyl protein; trans,trans-Farnesyl phosphate; Isopentenyl phosphate; (R)-Mevalonate 3-phosphate; (R)-Mevalonate 3,5-bisphosphate; trans-Anhydromevalonate 5-phosphate

Name of this pathway: Terpenoid backbone biosynthesis - Tachysurus vachellii
KEGG pathway tvc00900
Class: Metabolism > Metabolism of terpenoids and polyketides

Terpenoids, also known as isoprenoids, are a large class of natural products consisting of isoprene (C5) units. There are two biosynthetic pathways, the mevalonate pathway and the non-mevalonate pathway or the MEP/DOXP pathway, for the terpenoid building blocks: isopentenyl diphosphate (IPP) and dimethylallyl diphosphate (DMAPP). The action of prenyltransferases then generates higher-order building blocks: geranyl diphosphate (GPP), farsenyl diphosphate (FPP), and geranylgeranyl diphosphate (GGPP), which are the precursors of monoterpenoids (C10), sesquiterpenoids (C15), and diterpenoids (C20), respectively. Condensation of these building blocks gives rise to the precursors of sterols (C30) and carotenoids (C40). The MEP/DOXP pathway is absent in higher animals and fungi, but in green plants the MEP/DOXP and mevalonate pathways co-exist in separate cellular compartments. The MEP/DOXP pathway, operating in the plastids, is responsible for the formation of essential oil monoterpenes and linalyl acetate, some sesquiterpenes, diterpenes, and carotenoids and phytol. The mevalonate pathway, operating in the cytosol, gives rise to triterpenes, sterols, and most sesquiterpenes.

Modules complete in this genome:
- C10-C20 isoprenoid biosynthesis, non-plant eukaryotes (M00367)
- C5 isoprenoid biosynthesis, mevalonate pathway (M00095)

Related pathways:
- Glycolysis / Gluconeogenesis; Steroid biosynthesis; Ubiquinone and other terpenoid-quinone biosynthesis; Cysteine and methionine metabolism; N-Glycan biosynthesis
